Phosphatidylglycerol biosynthesis in Kalmanozyma brasiliensis GHG001

Class: Phospholipid metabolism. Proteins placed by automatic annotation (unreviewed entries).

Sub-pathway: phosphatidylglycerol from CDP-diacylglycerol
Step 1 of 2: CDP-diacylglycerol--glycerol-3-phosphate 1-phosphatidyltransferase (EC 2.7.8.5). Genes: PSEUBRA_SCAF3g03771 (V5EVL2)
  a CDP-1,2-diacyl-sn-glycerol + sn-glycerol 3-phosphate = a 1,2-diacyl-sn-glycero-3-phospho-(1'-sn-glycero-3'-phosphate) + CMP + H(+) [RHEA:12593]
